Pathway: Carbapenem biosynthesis - Citrobacter sedlakii
KEGG pathway csed00332
Organism: Citrobacter sedlakii (Prokaryotes > Bacteria > Enterobacteria > Citrobacter)
Projected from a reference pathway through KEGG orthologs, so not all of it need apply to this organism.
Class: Metabolism > Biosynthesis of other secondary metabolites

## Reactions
L-Glutamate => L-Glutamyl 5-phosphate. ATP + L-Glutamate <=> ADP + L-Glutamyl 5-phosphate (R00239, EC 2.7.2.11). Catalysed by glutamate 5-kinase: proB (JY391_17195).
L-Glutamyl 5-phosphate => L-Glutamate 5-semialdehyde. L-Glutamate 5-semialdehyde + Orthophosphate + NADP+ <=> L-Glutamyl 5-phosphate + NADPH + H+ (R03313, EC 1.2.1.41). Catalysed by glutamate-5-semialdehyde dehydrogenase: proA (JY391_17190).
